Cofactor and Prosthetic Group Biosynthesis in Thermoplasma volcanium GSS1
Subsystem of KBase model GCF_000011185.1, a genome-scale metabolic model of Thermoplasma volcanium GSS1. It holds 5 reactions and 1 gene.
The model file names no subsystems; reactions are grouped by the subsystem or pathway that their identifiers have in BiGG, VMH, KEGG or MetaCyc, so a group may be only a fragment of its pathway.

reaction | equation | compartment | EC | gene rule | PMID
rxn04046_c0: Cobalt-precorrin-2 C(20)-methyltransferase | S-Adenosyl-L-methionine + 2 H+ + Cobalt-precorrin 2 <-> S-Adenosyl-homocysteine + Cobalt-precorrin 3 | cytosol | 2.1.1.151 | cobI [TVG_RS04955] | -
rxn09310_c0: thiazole phosphate synthesis | ATP + L-Tyrosine + L-Cysteine + 1-deoxy-D-xylulose5-phosphate -> H2O + CO2 + PPi + AMP + L-Alanine + 2 H+ + 4-Methyl-5--2-phosphoethyl-thiazole + 4-Hydroxy-benzylalcohol | cytosol | - | - | -
rxn08131_c0: 4-amino-2-methyl-5-phosphomethylpyrimidine synthetase | H2O + NAD + AIR -> NADH + 2 Formate + 4 H+ + 4-Amino-5-phosphomethyl-2-methylpyrimidine | cytosol | - | - | -
rxn10094_c0: S-adenosylmethione:2-demethylmenaquinone methyltransferase | S-Adenosyl-L-methionine + 2-Demethylmenaquinone 8 -> S-Adenosyl-homocysteine + H+ + Menaquinone 8 | cytosol | - | - | -
rxn09180_c0: protoporphyrinogen oxidase (anaerobic) | 3 Fumarate + ProtoporphyrinogenIX -> 3 Succinate + Protoporphyrin | cytosol | 1.3.3.4 | - | -